A KEGG organism pathway
Organism: Pseudophryne corroboree (corroboree frog) (Eukaryotes > Animals > Amphibians > Anura) (part 2 of 9)
Derived from the reference map by orthology, which does not show that the pathway is active here.

Genes:
* 134959332: U5 spliceosomal RNA [K14279]
* 134959334: U5 spliceosomal RNA [K14279]
* 134959335: U5 spliceosomal RNA [K14279]
* 134959336: U5 spliceosomal RNA [K14279]
* 134959337: U5 spliceosomal RNA [K14279]
* 134959339: U5 spliceosomal RNA [K14279]
* 134959340: U5 spliceosomal RNA [K14279]
* 134959341: U5 spliceosomal RNA [K14279]
* 134959342: U5 spliceosomal RNA [K14279]
* 134959343: U5 spliceosomal RNA [K14279]
* 134959344: U5 spliceosomal RNA [K14279]
* 134959346: U5 spliceosomal RNA [K14279]
* 134959347: U5 spliceosomal RNA [K14279]
* 134959348: U5 spliceosomal RNA [K14279]
* 134959350: U5 spliceosomal RNA [K14279]
* 134959351: U5 spliceosomal RNA [K14279]
* 134959353: U5 spliceosomal RNA [K14279]
* 134959354: U5 spliceosomal RNA [K14279]
* 134959355: U5 spliceosomal RNA [K14279]
* 134959356: U5 spliceosomal RNA [K14279]
* 134959357: U5 spliceosomal RNA [K14279]
* 134959359: U5 spliceosomal RNA [K14279]
* 134959361: U5 spliceosomal RNA [K14279]
* 134959362: U5 spliceosomal RNA [K14279]
* 134959363: U5 spliceosomal RNA [K14279]
* 134959364: U5 spliceosomal RNA [K14279]
* 134959365: U5 spliceosomal RNA [K14279]
* 134959366: U5 spliceosomal RNA [K14279]
* 134959367: U5 spliceosomal RNA [K14279]
* 134959368: U5 spliceosomal RNA [K14279]
* 134959369: U5 spliceosomal RNA [K14279]
* 134959372: U5 spliceosomal RNA [K14279]
* 134959373: U5 spliceosomal RNA [K14279]
* 134959374: U5 spliceosomal RNA [K14279]
* 134959375: U5 spliceosomal RNA [K14279]
* 134959376: U5 spliceosomal RNA [K14279]
* 134959377: U5 spliceosomal RNA [K14279]
* 134959378: U5 spliceosomal RNA [K14279]
* 134959379: U5 spliceosomal RNA [K14279]
* 134959380: U5 spliceosomal RNA [K14279]
* 134959381: U5 spliceosomal RNA [K14279]
* 134959384: U5 spliceosomal RNA [K14279]
* 134959385: U5 spliceosomal RNA [K14279]
* 134959386: U5 spliceosomal RNA [K14279]
* 134959387: U5 spliceosomal RNA [K14279]
* 134959388: U5 spliceosomal RNA [K14279]
* 134959389: U5 spliceosomal RNA [K14279]
* 134959390: U5 spliceosomal RNA [K14279]
* 134959391: U5 spliceosomal RNA [K14279]
* 134959392: U5 spliceosomal RNA [K14279]
* 134959394: U5 spliceosomal RNA [K14279]
* 134959396: U5 spliceosomal RNA [K14279]
* 134959397: U5 spliceosomal RNA [K14279]
* 134959398: U5 spliceosomal RNA [K14279]
* 134959400: U5 spliceosomal RNA [K14279]
* 134959401: U5 spliceosomal RNA [K14279]
* 134959402: U5 spliceosomal RNA [K14279]
* 134959403: U5 spliceosomal RNA [K14279]
* 134959404: U5 spliceosomal RNA [K14279]
* 134959406: U5 spliceosomal RNA [K14279]
* 134959407: U5 spliceosomal RNA [K14279]
* 134959409: U5 spliceosomal RNA [K14279]
* 134959410: U5 spliceosomal RNA [K14279]
* 134959411: U5 spliceosomal RNA [K14279]
* 134959412: U5 spliceosomal RNA [K14279]
* 134959413: U5 spliceosomal RNA [K14279]
* 134959414: U5 spliceosomal RNA [K14279]
* 134959415: U5 spliceosomal RNA [K14279]
* 134959417: U5 spliceosomal RNA [K14279]
* 134959418: U5 spliceosomal RNA [K14279]
* 134959419: U5 spliceosomal RNA [K14279]
* 134959421: U5 spliceosomal RNA [K14279]
* 134959422: U5 spliceosomal RNA [K14279]
* 134959423: U5 spliceosomal RNA [K14279]
* 134959424: U5 spliceosomal RNA [K14279]
* 134959425: U5 spliceosomal RNA [K14279]
* 134959426: U5 spliceosomal RNA [K14279]
* 134959428: U5 spliceosomal RNA [K14279]
* 134959429: U5 spliceosomal RNA [K14279]
* 134959430: U5 spliceosomal RNA [K14279]
* 134959431: U5 spliceosomal RNA [K14279]
* 134959433: U5 spliceosomal RNA [K14279]
* 134959434: U5 spliceosomal RNA [K14279]
* 134959435: U5 spliceosomal RNA [K14279]
* 134959436: U5 spliceosomal RNA [K14279]
* 134959437: U5 spliceosomal RNA [K14279]
* 134959439: U5 spliceosomal RNA [K14279]
* 134959440: U5 spliceosomal RNA [K14279]
* 134959441: U5 spliceosomal RNA [K14279]
* 134959442: U5 spliceosomal RNA [K14279]
* 134959443: U5 spliceosomal RNA [K14279]
* 134959445: U5 spliceosomal RNA [K14279]
* 134959446: U5 spliceosomal RNA [K14279]
* 134959447: U5 spliceosomal RNA [K14279]
* 134959448: U5 spliceosomal RNA [K14279]
* 134959450: U5 spliceosomal RNA [K14279]
* 134959451: U5 spliceosomal RNA [K14279]
* 134959452: U5 spliceosomal RNA [K14279]
* 134959453: U5 spliceosomal RNA [K14279]
* 134959454: U5 spliceosomal RNA [K14279]
* 134959455: U5 spliceosomal RNA [K14279]
* 134959457: U5 spliceosomal RNA [K14279]
* 134959458: U5 spliceosomal RNA [K14279]
* 134959459: U5 spliceosomal RNA [K14279]
* 134959461: U5 spliceosomal RNA [K14279]
* 134959462: U5 spliceosomal RNA [K14279]
* 134959463: U5 spliceosomal RNA [K14279]
* 134959464: U5 spliceosomal RNA [K14279]
* 134959465: U5 spliceosomal RNA [K14279]
* 134959466: U5 spliceosomal RNA [K14279]
* 134959467: U5 spliceosomal RNA [K14279]
* 134959469: U5 spliceosomal RNA [K14279]
* 134959470: U5 spliceosomal RNA [K14279]
* 134959472: U5 spliceosomal RNA [K14279]
* 134959473: U5 spliceosomal RNA [K14279]
* 134959474: U5 spliceosomal RNA [K14279]
* 134959476: U5 spliceosomal RNA [K14279]
* 134959477: U5 spliceosomal RNA [K14279]
* 134959478: U5 spliceosomal RNA [K14279]
* 134959479: U5 spliceosomal RNA [K14279]
* 134959480: U5 spliceosomal RNA [K14279]
* 134959483: U5 spliceosomal RNA [K14279]
* 134959485: U5 spliceosomal RNA [K14279]
* 134959486: U5 spliceosomal RNA [K14279]
* 134959487: U5 spliceosomal RNA [K14279]
* 134959488: U5 spliceosomal RNA [K14279]
* 134959489: U5 spliceosomal RNA [K14279]
* 134959490: U5 spliceosomal RNA [K14279]
* 134959491: U5 spliceosomal RNA [K14279]
* 134959492: U5 spliceosomal RNA [K14279]
* 134959495: U5 spliceosomal RNA [K14279]
* 134959496: U5 spliceosomal RNA [K14279]
* 134959497: U5 spliceosomal RNA [K14279]
* 134959498: U5 spliceosomal RNA [K14279]
* 134959499: U5 spliceosomal RNA [K14279]
* 134959500: U5 spliceosomal RNA [K14279]
* 134959501: U5 spliceosomal RNA [K14279]
* 134959502: U5 spliceosomal RNA [K14279]
* 134959503: U5 spliceosomal RNA [K14279]
* 134959505: U5 spliceosomal RNA [K14279]
* 134959507: U5 spliceosomal RNA [K14279]
* 134959509: U5 spliceosomal RNA [K14279]
* 134959510: U5 spliceosomal RNA [K14279]
* 134959512: U5 spliceosomal RNA [K14279]
* 134959513: U5 spliceosomal RNA [K14279]
* 134959516: U5 spliceosomal RNA [K14279]
* 134959520: U5 spliceosomal RNA [K14279]
* 134959521: U5 spliceosomal RNA [K14279]
* 134959524: U5 spliceosomal RNA [K14279]
* 134959527: U5 spliceosomal RNA [K14279]
* 134959531: U5 spliceosomal RNA [K14279]
* 134959533: U5 spliceosomal RNA [K14279]
* 134959539: U5 spliceosomal RNA [K14279]
* 134959540: U5 spliceosomal RNA [K14279]
* 134961100: U5 spliceosomal RNA [K14279]
* 134961111: U5 spliceosomal RNA [K14279]
* 134961133: U5 spliceosomal RNA [K14279]
* 134961144: U5 spliceosomal RNA [K14279]
* 134961155: U5 spliceosomal RNA [K14279]
* 134961166: U5 spliceosomal RNA [K14279]
* 134961177: U5 spliceosomal RNA [K14279]
* 134961188: U5 spliceosomal RNA [K14279]
* 134961199: U5 spliceosomal RNA [K14279]
* 134961210: U5 spliceosomal RNA [K14279]
* 134961221: U5 spliceosomal RNA [K14279]
* 134961233: U5 spliceosomal RNA [K14279]
* 134961255: U5 spliceosomal RNA [K14279]
* 134961266: U5 spliceosomal RNA [K14279]
* 134961277: U5 spliceosomal RNA [K14279]
* 134961288: U5 spliceosomal RNA [K14279]
* 134961299: U5 spliceosomal RNA [K14279]
* 134961321: U5 spliceosomal RNA [K14279]
* 134961332: U5 spliceosomal RNA [K14279]
* 134961344: U5 spliceosomal RNA [K14279]
* 134961355: U5 spliceosomal RNA [K14279]
* 134961366: U5 spliceosomal RNA [K14279]
* 134961388: U5 spliceosomal RNA [K14279]
* 134961399: U5 spliceosomal RNA [K14279]
* 134961410: U5 spliceosomal RNA [K14279]
* 134961432: U5 spliceosomal RNA [K14279]
* 134961443: U5 spliceosomal RNA [K14279]
* 134961454: U5 spliceosomal RNA [K14279]
* 134961465: U5 spliceosomal RNA [K14279]
* 134961476: U5 spliceosomal RNA [K14279]
* 134961487: U5 spliceosomal RNA [K14279]
* 134961510: U5 spliceosomal RNA [K14279]
* 134961521: U5 spliceosomal RNA [K14279]
* 134961532: U5 spliceosomal RNA [K14279]
* 134961543: U5 spliceosomal RNA [K14279]
* 134961554: U5 spliceosomal RNA [K14279]
* 134961565: U5 spliceosomal RNA [K14279]
* 134961576: U5 spliceosomal RNA [K14279]
* 134961587: U5 spliceosomal RNA [K14279]
* 134961598: U5 spliceosomal RNA [K14279]
* 134961609: U5 spliceosomal RNA [K14279]
* 134961631: U5 spliceosomal RNA [K14279]
* 134961642: U5 spliceosomal RNA [K14279]
* 134961664: U5 spliceosomal RNA [K14279]
* 134961676: U5 spliceosomal RNA [K14279]
* 134961687: U5 spliceosomal RNA [K14279]
* 134961698: U5 spliceosomal RNA [K14279]
* 134961709: U5 spliceosomal RNA [K14279]
* 134961731: U5 spliceosomal RNA [K14279]
* 134961808: U5 spliceosomal RNA [K14279]
* 134961819: U5 spliceosomal RNA [K14279]
* 134961875: U5 spliceosomal RNA [K14279]
* 134961909: U5 spliceosomal RNA [K14279]
* 134961920: U5 spliceosomal RNA [K14279]
* 134967817: U5 spliceosomal RNA [K14279]
* 134967818: U5 spliceosomal RNA [K14279]
* 134967819: U5 spliceosomal RNA [K14279]
* 134967820: U5 spliceosomal RNA [K14279]
* 134967821: U5 spliceosomal RNA [K14279]
* 134967823: U5 spliceosomal RNA [K14279]
* 134967824: U5 spliceosomal RNA [K14279]
* 134967825: U5 spliceosomal RNA [K14279]
* 134967827: U5 spliceosomal RNA [K14279]
* 134967828: U5 spliceosomal RNA [K14279]
* 134967829: U5 spliceosomal RNA [K14279]
* 134967830: U5 spliceosomal RNA [K14279]
* 134967831: U5 spliceosomal RNA [K14279]
* 134967832: U5 spliceosomal RNA [K14279]
* 134967834: U5 spliceosomal RNA [K14279]
* 134967835: U5 spliceosomal RNA [K14279]
* 134967836: U5 spliceosomal RNA [K14279]
* 134967837: U5 spliceosomal RNA [K14279]
* 134967839: U5 spliceosomal RNA [K14279]
* 134967840: U5 spliceosomal RNA [K14279]
* 134967841: U5 spliceosomal RNA [K14279]
* 134967842: U5 spliceosomal RNA [K14279]
* 134967843: U5 spliceosomal RNA [K14279]
* 134967845: U5 spliceosomal RNA [K14279]
* 134967846: U5 spliceosomal RNA [K14279]
* 134967847: U5 spliceosomal RNA [K14279]
* 134967848: U5 spliceosomal RNA [K14279]
* 134967849: U5 spliceosomal RNA [K14279]
* 134967851: U5 spliceosomal RNA [K14279]
* 134967852: U5 spliceosomal RNA [K14279]
* 134967853: U5 spliceosomal RNA [K14279]
* 134967854: U5 spliceosomal RNA [K14279]
* 134967856: U5 spliceosomal RNA [K14279]
* 134967858: U5 spliceosomal RNA [K14279]
* 134967859: U5 spliceosomal RNA [K14279]
* 134967860: U5 spliceosomal RNA [K14279]
* 134967861: U5 spliceosomal RNA [K14279]
* 134967862: U5 spliceosomal RNA [K14279]
* 134967864: U5 spliceosomal RNA [K14279]
* 134967865: U5 spliceosomal RNA [K14279]
* 134967867: U5 spliceosomal RNA [K14279]
* 134967868: U5 spliceosomal RNA [K14279]
* 134967869: U5 spliceosomal RNA [K14279]
* 134967870: U5 spliceosomal RNA [K14279]
* 134967871: U5 spliceosomal RNA [K14279]
* 134967872: U5 spliceosomal RNA [K14279]
* 134967873: U5 spliceosomal RNA [K14279]
* 134967874: U5 spliceosomal RNA [K14279]
* 134967876: U5 spliceosomal RNA [K14279]
* 134967878: U5 spliceosomal RNA [K14279]
* 134967879: U5 spliceosomal RNA [K14279]
* 134967880: U5 spliceosomal RNA [K14279]
* 134967881: U5 spliceosomal RNA [K14279]
* 134967882: U5 spliceosomal RNA [K14279]
* 134967883: U5 spliceosomal RNA [K14279]
* 134967884: U5 spliceosomal RNA [K14279]
* 134967885: U5 spliceosomal RNA [K14279]
* 134967886: U5 spliceosomal RNA [K14279]
* 134967889: U5 spliceosomal RNA [K14279]
* 134967890: U5 spliceosomal RNA [K14279]
* 134967891: U5 spliceosomal RNA [K14279]
* 134967892: U5 spliceosomal RNA [K14279]
* 134967893: U5 spliceosomal RNA [K14279]
* 134967894: U5 spliceosomal RNA [K14279]
* 134967895: U5 spliceosomal RNA [K14279]
* 134967896: U5 spliceosomal RNA [K14279]
* 134967897: U5 spliceosomal RNA [K14279]
* 134967898: U5 spliceosomal RNA [K14279]
* 134967901: U5 spliceosomal RNA [K14279]
* 134967902: U5 spliceosomal RNA [K14279]
* 134967903: U5 spliceosomal RNA [K14279]
* 134967904: U5 spliceosomal RNA [K14279]
* 134967905: U5 spliceosomal RNA [K14279]
* 134967906: U5 spliceosomal RNA [K14279]
* 134967907: U5 spliceosomal RNA [K14279]
* 134967908: U5 spliceosomal RNA [K14279]
* 134967911: U5 spliceosomal RNA [K14279]
* 134967913: U5 spliceosomal RNA [K14279]
* 134967914: U5 spliceosomal RNA [K14279]
* 134967915: U5 spliceosomal RNA [K14279]
* 134967916: U5 spliceosomal RNA [K14279]
* 134967917: U5 spliceosomal RNA [K14279]
* 134967919: U5 spliceosomal RNA [K14279]
* 134967920: U5 spliceosomal RNA [K14279]
* 134967922: U5 spliceosomal RNA [K14279]
* 134967923: U5 spliceosomal RNA [K14279]
* 134967924: U5 spliceosomal RNA [K14279]
* 134967926: U5 spliceosomal RNA [K14279]
* 134967927: U5 spliceosomal RNA [K14279]
* 134967928: U5 spliceosomal RNA [K14279]
* 134967929: U5 spliceosomal RNA [K14279]
* 134967930: U5 spliceosomal RNA [K14279]
* 134967933: U5 spliceosomal RNA [K14279]
* 134967934: U5 spliceosomal RNA [K14279]
* 134967935: U5 spliceosomal RNA [K14279]
* 134967936: U5 spliceosomal RNA [K14279]
* 134967938: U5 spliceosomal RNA [K14279]
* 134967940: U5 spliceosomal RNA [K14279]
* 134967941: U5 spliceosomal RNA [K14279]
* 134967945: U5 spliceosomal RNA [K14279]
* 134967946: U5 spliceosomal RNA [K14279]
* 134967947: U5 spliceosomal RNA [K14279]
* 134967957: U5 spliceosomal RNA [K14279]
* 134967960: U5 spliceosomal RNA [K14279]
* 134971039: U5 spliceosomal RNA [K14279]
* 134971040: U5 spliceosomal RNA [K14279]
* 134971041: U5 spliceosomal RNA [K14279]
* 134971042: U5 spliceosomal RNA [K14279]
* 134971044: U5 spliceosomal RNA [K14279]
* 134971045: U5 spliceosomal RNA [K14279]
* 134971046: U5 spliceosomal RNA [K14279]
* 134971047: U5 spliceosomal RNA [K14279]
* 134971048: U5 spliceosomal RNA [K14279]
* 134971051: U5 spliceosomal RNA [K14279]
* 134971052: U5 spliceosomal RNA [K14279]
* 134971053: U5 spliceosomal RNA [K14279]
* 134971056: U5 spliceosomal RNA [K14279]
* 134971058: U5 spliceosomal RNA [K14279]
* 134971059: U5 spliceosomal RNA [K14279]
* 134971060: U5 spliceosomal RNA [K14279]
* 134971062: U5 spliceosomal RNA [K14279]
* 134971064: U5 spliceosomal RNA [K14279]
* 134971065: U5 spliceosomal RNA [K14279]
* 134971067: U5 spliceosomal RNA [K14279]
* 134971068: U5 spliceosomal RNA [K14279]
* 134971069: U5 spliceosomal RNA [K14279]
* 134971072: U5 spliceosomal RNA [K14279]
* 134971073: U5 spliceosomal RNA [K14279]
* 134971074: U5 spliceosomal RNA [K14279]
* 134971076: U5 spliceosomal RNA [K14279]
* 134971079: U5 spliceosomal RNA [K14279]
* 134971080: U5 spliceosomal RNA [K14279]
* 134971090: U5 spliceosomal RNA [K14279]
* 134981549: U5 spliceosomal RNA [K14279]
* 134981551: U5 spliceosomal RNA [K14279]
* 134981552: U5 spliceosomal RNA [K14279]
* 134981554: U5 spliceosomal RNA [K14279]
* 134981555: U5 spliceosomal RNA [K14279]
* 134981556: U5 spliceosomal RNA [K14279]
* 134981557: U5 spliceosomal RNA [K14279]
* 134981558: U5 spliceosomal RNA [K14279]
* 134981559: U5 spliceosomal RNA [K14279]
* 134981560: U5 spliceosomal RNA [K14279]
* 134981561: U5 spliceosomal RNA [K14279]
* 134981563: U5 spliceosomal RNA [K14279]
* 134981565: U5 spliceosomal RNA [K14279]
* 134981566: U5 spliceosomal RNA [K14279]
* 134981567: U5 spliceosomal RNA [K14279]
* 134981568: U5 spliceosomal RNA [K14279]
* 134981569: U5 spliceosomal RNA [K14279]
* 134981570: U5 spliceosomal RNA [K14279]
* 134981571: U5 spliceosomal RNA [K14279]
* 134981572: U5 spliceosomal RNA [K14279]
* 134981573: U5 spliceosomal RNA [K14279]
* 134981576: U5 spliceosomal RNA [K14279]
* 134981577: U5 spliceosomal RNA [K14279]
* 134981578: U5 spliceosomal RNA [K14279]
* 134981579: U5 spliceosomal RNA [K14279]
* 134981580: U5 spliceosomal RNA [K14279]
* 134981581: U5 spliceosomal RNA [K14279]
* 134981582: U5 spliceosomal RNA [K14279]
* 134981583: U5 spliceosomal RNA [K14279]
* 134981584: U5 spliceosomal RNA [K14279]
* 134981585: U5 spliceosomal RNA [K14279]
* 134981590: U5 spliceosomal RNA [K14279]
* 134981591: U5 spliceosomal RNA [K14279]
* 134981593: U5 spliceosomal RNA [K14279]
* 134981594: U5 spliceosomal RNA [K14279]
* 134981595: U5 spliceosomal RNA [K14279]
* 134981600: U5 spliceosomal RNA [K14279]
* 134981601: U5 spliceosomal RNA [K14279]
* 134981604: U5 spliceosomal RNA [K14279]
* 134981605: U5 spliceosomal RNA [K14279]
* 134981606: U5 spliceosomal RNA [K14279]
* 134981607: U5 spliceosomal RNA [K14279]
* 134982049: U5 spliceosomal RNA [K14279]
* 134982332: U5 spliceosomal RNA [K14279]
* 134982334: U5 spliceosomal RNA [K14279]
* 134982335: U5 spliceosomal RNA [K14279]
* 134982336: U5 spliceosomal RNA [K14279]
* 134982338: U5 spliceosomal RNA [K14279]
* 134982339: U5 spliceosomal RNA [K14279]
* 134982340: U5 spliceosomal RNA [K14279]
* 134982341: U5 spliceosomal RNA [K14279]
* 134982342: U5 spliceosomal RNA [K14279]
* 134982343: U5 spliceosomal RNA [K14279]
* 134982345: U5 spliceosomal RNA [K14279]
* 134982346: U5 spliceosomal RNA [K14279]
* 134982347: U5 spliceosomal RNA [K14279]
* 134982348: U5 spliceosomal RNA [K14279]
* 134982351: U5 spliceosomal RNA [K14279]
* 134982352: U5 spliceosomal RNA [K14279]
* 134982353: U5 spliceosomal RNA [K14279]
* 134982354: U5 spliceosomal RNA [K14279]
* 134982355: U5 spliceosomal RNA [K14279]
* 134982357: U5 spliceosomal RNA [K14279]
* 134982358: U5 spliceosomal RNA [K14279]
* 134982359: U5 spliceosomal RNA [K14279]
* 134982360: U5 spliceosomal RNA [K14279]
* 134982361: U5 spliceosomal RNA [K14279]
* 134982363: U5 spliceosomal RNA [K14279]
* 134982364: U5 spliceosomal RNA [K14279]
* 134982365: U5 spliceosomal RNA [K14279]
* 134982366: U5 spliceosomal RNA [K14279]
* 134982368: U5 spliceosomal RNA [K14279]
* 134982369: U5 spliceosomal RNA [K14279]
* 134982370: U5 spliceosomal RNA [K14279]
* 134982371: U5 spliceosomal RNA [K14279]
* 134982372: U5 spliceosomal RNA [K14279]
* 134982373: U5 spliceosomal RNA [K14279]
* 134982375: U5 spliceosomal RNA [K14279]
* 134982376: U5 spliceosomal RNA [K14279]
* 134982377: U5 spliceosomal RNA [K14279]
* 134982379: U5 spliceosomal RNA [K14279]
* 134982380: U5 spliceosomal RNA [K14279]
* 134982381: U5 spliceosomal RNA [K14279]
* 134982382: U5 spliceosomal RNA [K14279]
* 134982383: U5 spliceosomal RNA [K14279]
* 134982384: U5 spliceosomal RNA [K14279]
* 134982385: U5 spliceosomal RNA [K14279]
* 134982387: U5 spliceosomal RNA [K14279]
* 134982388: U5 spliceosomal RNA [K14279]
* 134982390: U5 spliceosomal RNA [K14279]
* 134982391: U5 spliceosomal RNA [K14279]
* 134982392: U5 spliceosomal RNA [K14279]
* 134982394: U5 spliceosomal RNA [K14279]
* 134982395: U5 spliceosomal RNA [K14279]
* 134982396: U5 spliceosomal RNA [K14279]
* 134982397: U5 spliceosomal RNA [K14279]
* 134982398: U5 spliceosomal RNA [K14279]
* 134982401: U5 spliceosomal RNA [K14279]
* 134982402: U5 spliceosomal RNA [K14279]
* 134982403: U5 spliceosomal RNA [K14279]
* 134982404: U5 spliceosomal RNA [K14279]
* 134982405: U5 spliceosomal RNA [K14279]
* 134982406: U5 spliceosomal RNA [K14279]
* 134982407: U5 spliceosomal RNA [K14279]
* 134982408: U5 spliceosomal RNA [K14279]
* 134982409: U5 spliceosomal RNA [K14279]
* 134982410: U5 spliceosomal RNA [K14279]
* 134982413: U5 spliceosomal RNA [K14279]
* 134982414: U5 spliceosomal RNA [K14279]
* 134982415: U5 spliceosomal RNA [K14279]
* 134982416: U5 spliceosomal RNA [K14279]
* 134982417: U5 spliceosomal RNA [K14279]
* 134982418: U5 spliceosomal RNA [K14279]
* 134982419: U5 spliceosomal RNA [K14279]
* 134982420: U5 spliceosomal RNA [K14279]
* 134982421: U5 spliceosomal RNA [K14279]
* 134982423: U5 spliceosomal RNA [K14279]
* 134982425: U5 spliceosomal RNA [K14279]
* 134982426: U5 spliceosomal RNA [K14279]
* 134982427: U5 spliceosomal RNA [K14279]
* 134982428: U5 spliceosomal RNA [K14279]
* 134982429: U5 spliceosomal RNA [K14279]
* 134982430: U5 spliceosomal RNA [K14279]
* 134982431: U5 spliceosomal RNA [K14279]
* 134982432: U5 spliceosomal RNA [K14279]
* 134982434: U5 spliceosomal RNA [K14279]
* 134982435: U5 spliceosomal RNA [K14279]
* 134982437: U5 spliceosomal RNA [K14279]
* 134982438: U5 spliceosomal RNA [K14279]
* 134982439: U5 spliceosomal RNA [K14279]
* 134982440: U5 spliceosomal RNA [K14279]
* 134982441: U5 spliceosomal RNA [K14279]
* 134982442: U5 spliceosomal RNA [K14279]
* 134982443: U5 spliceosomal RNA [K14279]
* 134982445: U5 spliceosomal RNA [K14279]
* 134982446: U5 spliceosomal RNA [K14279]
* 134982447: U5 spliceosomal RNA [K14279]
* 134982449: U5 spliceosomal RNA [K14279]
* 134982450: U5 spliceosomal RNA [K14279]
* 134982451: U5 spliceosomal RNA [K14279]
* 134982452: U5 spliceosomal RNA [K14279]
* 134982453: U5 spliceosomal RNA [K14279]
* 134982454: U5 spliceosomal RNA [K14279]
* 134982456: U5 spliceosomal RNA [K14279]
* 134982457: U5 spliceosomal RNA [K14279]
* 134982458: U5 spliceosomal RNA [K14279]
* 134982459: U5 spliceosomal RNA [K14279]
* 134982461: U5 spliceosomal RNA [K14279]
* 134982462: U5 spliceosomal RNA [K14279]
* 134982463: U5 spliceosomal RNA [K14279]
* 134982464: U5 spliceosomal RNA [K14279]
* 134982465: U5 spliceosomal RNA [K14279]
* 134982467: U5 spliceosomal RNA [K14279]
* 134982468: U5 spliceosomal RNA [K14279]
* 134982469: U5 spliceosomal RNA [K14279]
* 134982470: U5 spliceosomal RNA [K14279]
* 134982471: U5 spliceosomal RNA [K14279]
* 134982473: U5 spliceosomal RNA [K14279]
* 134983052: U5 spliceosomal RNA [K14279]
* 134983053: U5 spliceosomal RNA [K14279]
* 134983464: U5 spliceosomal RNA [K14279]
* 134983504: U5 spliceosomal RNA [K14279]
* 134983505: U5 spliceosomal RNA [K14279]
* 134983682: U5 spliceosomal RNA [K14279]
* 134983801: U5 spliceosomal RNA [K14279]
* 134983883: U5 spliceosomal RNA [K14279]
* 134984146: U5 spliceosomal RNA [K14279]
* 134984711: U5 spliceosomal RNA [K14279]
* 134987333: U5 spliceosomal RNA [K14279]
* 134987334: U5 spliceosomal RNA [K14279]
* 134987335: U5 spliceosomal RNA [K14279]
* 134987338: U5 spliceosomal RNA [K14279]
* 134987339: U5 spliceosomal RNA [K14279]
* 134987340: U5 spliceosomal RNA [K14279]
* 134987341: U5 spliceosomal RNA [K14279]
* 134987407: U5 spliceosomal RNA [K14279]
* 134987408: U5 spliceosomal RNA [K14279]
* 134987409: U5 spliceosomal RNA [K14279]
* 134987410: U5 spliceosomal RNA [K14279]
* 134987411: U5 spliceosomal RNA [K14279]
* 134987412: U5 spliceosomal RNA [K14279]
* 134987757: U5 spliceosomal RNA [K14279]
* 134987758: U5 spliceosomal RNA [K14279]
* 134987759: U5 spliceosomal RNA [K14279]
* 134987760: U5 spliceosomal RNA [K14279]
* 134987762: U5 spliceosomal RNA [K14279]
* 134987763: U5 spliceosomal RNA [K14279]
* 134987764: U5 spliceosomal RNA [K14279]
* 134987765: U5 spliceosomal RNA [K14279]
* 134987883: U5 spliceosomal RNA [K14279]
* 134987884: U5 spliceosomal RNA [K14279]
* 134987885: U5 spliceosomal RNA [K14279]
* 134987886: U5 spliceosomal RNA [K14279]
* 134987887: U5 spliceosomal RNA [K14279]
* 134987889: U5 spliceosomal RNA [K14279]
* 134987890: U5 spliceosomal RNA [K14279]
* 134987891: U5 spliceosomal RNA [K14279]
* 134987892: U5 spliceosomal RNA [K14279]
* 134987893: U5 spliceosomal RNA [K14279]
* 134987894: U5 spliceosomal RNA [K14279]
* 134987895: U5 spliceosomal RNA [K14279]
* 134987896: U5 spliceosomal RNA [K14279]
* 134987897: U5 spliceosomal RNA [K14279]
* 134987898: U5 spliceosomal RNA [K14279]
* 134987900: U5 spliceosomal RNA [K14279]
* 134987901: U5 spliceosomal RNA [K14279]
* 134987902: U5 spliceosomal RNA [K14279]
* 134987903: U5 spliceosomal RNA [K14279]
* 134987904: U5 spliceosomal RNA [K14279]
* 134987905: U5 spliceosomal RNA [K14279]
* 134987906: U5 spliceosomal RNA [K14279]
* 134987908: U5 spliceosomal RNA [K14279]
* 134987909: U5 spliceosomal RNA [K14279]
* 134987910: U5 spliceosomal RNA [K14279]
* 134987912: U5 spliceosomal RNA [K14279]
* 134987913: U5 spliceosomal RNA [K14279]
* 134987914: U5 spliceosomal RNA [K14279]
* 134987915: U5 spliceosomal RNA [K14279]
* 134987916: U5 spliceosomal RNA [K14279]
* 134987917: U5 spliceosomal RNA [K14279]
* 134987918: U5 spliceosomal RNA [K14279]
* 134987919: U5 spliceosomal RNA [K14279]
* 134987920: U5 spliceosomal RNA [K14279]
* 134987921: U5 spliceosomal RNA [K14279]
* 134987924: U5 spliceosomal RNA [K14279]
* 134987925: U5 spliceosomal RNA [K14279]
* 134987926: U5 spliceosomal RNA [K14279]
* 134988071: U5 spliceosomal RNA [K14279]
* 134988072: U5 spliceosomal RNA [K14279]
* 134988074: U5 spliceosomal RNA [K14279]
* 134988075: U5 spliceosomal RNA [K14279]
* 134988076: U5 spliceosomal RNA [K14279]
* 134988077: U5 spliceosomal RNA [K14279]
* 134988078: U5 spliceosomal RNA [K14279]
* 134988079: U5 spliceosomal RNA [K14279]
* 134988081: U5 spliceosomal RNA [K14279]
* 134988082: U5 spliceosomal RNA [K14279]
* 134988083: U5 spliceosomal RNA [K14279]
* 134988084: U5 spliceosomal RNA [K14279]
* 134988086: U5 spliceosomal RNA [K14279]
* 134988087: U5 spliceosomal RNA [K14279]
* 134988088: U5 spliceosomal RNA [K14279]
* 134988089: U5 spliceosomal RNA [K14279]
* 134988090: U5 spliceosomal RNA [K14279]
* 134988092: U5 spliceosomal RNA [K14279]
* 134988093: U5 spliceosomal RNA [K14279]
* 134988094: U5 spliceosomal RNA [K14279]
* 134988095: U5 spliceosomal RNA [K14279]
* 134988097: U5 spliceosomal RNA [K14279]
* 134988399: U5 spliceosomal RNA [K14279]
* 134988400: U5 spliceosomal RNA [K14279]
* 134988402: U5 spliceosomal RNA [K14279]
* 134988403: U5 spliceosomal RNA [K14279]
* 134988405: U5 spliceosomal RNA [K14279]
* 134988406: U5 spliceosomal RNA [K14279]
* 134988407: U5 spliceosomal RNA [K14279]
* 134988408: U5 spliceosomal RNA [K14279]
* 134988409: U5 spliceosomal RNA [K14279]
* 134988410: U5 spliceosomal RNA [K14279]
* 134988600: U5 spliceosomal RNA [K14279]
* 134988601: U5 spliceosomal RNA [K14279]
* 134988603: U5 spliceosomal RNA [K14279]
* 134988604: U5 spliceosomal RNA [K14279]
* 134988606: U5 spliceosomal RNA [K14279]
* 134988607: U5 spliceosomal RNA [K14279]
* 134988608: U5 spliceosomal RNA [K14279]
* 134988609: U5 spliceosomal RNA [K14279]
* 134988610: U5 spliceosomal RNA [K14279]
* 134988611: U5 spliceosomal RNA [K14279]
* 134988612: U5 spliceosomal RNA [K14279]
* 134988614: U5 spliceosomal RNA [K14279]
* 134988615: U5 spliceosomal RNA [K14279]
* 134988616: U5 spliceosomal RNA [K14279]
* 134988723: U5 spliceosomal RNA [K14279]
* 134988725: U5 spliceosomal RNA [K14279]
* 134988726: U5 spliceosomal RNA [K14279]
* 134988727: U5 spliceosomal RNA [K14279]
* 134988728: U5 spliceosomal RNA [K14279]
* 134988729: U5 spliceosomal RNA [K14279]
* 134988730: U5 spliceosomal RNA [K14279]
* 134988732: U5 spliceosomal RNA [K14279]
* 134988733: U5 spliceosomal RNA [K14279]
* 134988734: U5 spliceosomal RNA [K14279]
* 134988735: U5 spliceosomal RNA [K14279]
* 134988736: U5 spliceosomal RNA [K14279]
* 134988737: U5 spliceosomal RNA [K14279]
* 134988738: U5 spliceosomal RNA [K14279]
* 134988739: U5 spliceosomal RNA [K14279]
* 134988740: U5 spliceosomal RNA [K14279]
* 134988741: U5 spliceosomal RNA [K14279]
* 134988743: U5 spliceosomal RNA [K14279]
* 134988744: U5 spliceosomal RNA [K14279]
* 134988902: U5 spliceosomal RNA [K14279]
* 134988903: U5 spliceosomal RNA [K14279]
* 134988904: U5 spliceosomal RNA [K14279]
* 134988905: U5 spliceosomal RNA [K14279]
* 134988906: U5 spliceosomal RNA [K14279]
* 134989046: U5 spliceosomal RNA [K14279]
* 134989049: U5 spliceosomal RNA [K14279]
* 134989050: U5 spliceosomal RNA [K14279]
* 134989158: U5 spliceosomal RNA [K14279]
* 134989159: U5 spliceosomal RNA [K14279]
* 134989161: U5 spliceosomal RNA [K14279]
* 134989162: U5 spliceosomal RNA [K14279]
* 134989163: U5 spliceosomal RNA [K14279]
* 134989323: U5 spliceosomal RNA [K14279]
* 134989325: U5 spliceosomal RNA [K14279]
* 134989326: U5 spliceosomal RNA [K14279]
* 134989327: U5 spliceosomal RNA [K14279]
* 134989328: U5 spliceosomal RNA [K14279]
* 134989329: U5 spliceosomal RNA [K14279]
* 134989330: U5 spliceosomal RNA [K14279]
* 134989331: U5 spliceosomal RNA [K14279]
* 134989332: U5 spliceosomal RNA [K14279]
* 134989333: U5 spliceosomal RNA [K14279]
* 134989598: U5 spliceosomal RNA [K14279]
* 134989599: U5 spliceosomal RNA [K14279]
* 134989600: U5 spliceosomal RNA [K14279]
* 134989601: U5 spliceosomal RNA [K14279]
* 134989602: U5 spliceosomal RNA [K14279]
* 134989603: U5 spliceosomal RNA [K14279]
* 134989604: U5 spliceosomal RNA [K14279]
* 134989605: U5 spliceosomal RNA [K14279]
* 134989606: U5 spliceosomal RNA [K14279]
* 134989608: U5 spliceosomal RNA [K14279]
* 134989609: U5 spliceosomal RNA [K14279]
* 134989610: U5 spliceosomal RNA [K14279]
* 134989611: U5 spliceosomal RNA [K14279]
* 134989612: U5 spliceosomal RNA [K14279]
* 134989613: U5 spliceosomal RNA [K14279]
* 134989614: U5 spliceosomal RNA [K14279]
* 134989615: U5 spliceosomal RNA [K14279]
* 134989616: U5 spliceosomal RNA [K14279]
* 134989617: U5 spliceosomal RNA [K14279]
* 134989619: U5 spliceosomal RNA [K14279]
* 134989620: U5 spliceosomal RNA [K14279]
* 134989621: U5 spliceosomal RNA [K14279]
* 134989622: U5 spliceosomal RNA [K14279]
* 134989623: U5 spliceosomal RNA [K14279]
* 134989703: U5 spliceosomal RNA [K14279]
* 134989704: U5 spliceosomal RNA [K14279]
* 134989705: U5 spliceosomal RNA [K14279]
* 134989726: U5 spliceosomal RNA [K14279]
* 134989727: U5 spliceosomal RNA [K14279]
* 134989728: U5 spliceosomal RNA [K14279]
* 134989729: U5 spliceosomal RNA [K14279]
* 134989730: U5 spliceosomal RNA [K14279]
* 134989731: U5 spliceosomal RNA [K14279]
* 134989732: U5 spliceosomal RNA [K14279]
* 134989733: U5 spliceosomal RNA [K14279]
* 134989734: U5 spliceosomal RNA [K14279]
* 134990015: U5 spliceosomal RNA [K14279]
* 134990016: U5 spliceosomal RNA [K14279]
* 134990017: U5 spliceosomal RNA [K14279]
* 134990019: U5 spliceosomal RNA [K14279]
* 134990020: U5 spliceosomal RNA [K14279]
* 134990021: U5 spliceosomal RNA [K14279]
* 134990022: U5 spliceosomal RNA [K14279]
* 134990023: U5 spliceosomal RNA [K14279]
* 134990024: U5 spliceosomal RNA [K14279]
* 134990025: U5 spliceosomal RNA [K14279]
* 134990026: U5 spliceosomal RNA [K14279]
* 134990027: U5 spliceosomal RNA [K14279]
* 134990028: U5 spliceosomal RNA [K14279]
* 134990030: U5 spliceosomal RNA [K14279]
* 134990031: U5 spliceosomal RNA [K14279]
* 134990032: U5 spliceosomal RNA [K14279]
* 134990034: U5 spliceosomal RNA [K14279]
* 134990035: U5 spliceosomal RNA [K14279]
* 134990036: U5 spliceosomal RNA [K14279]
* 134990037: U5 spliceosomal RNA [K14279]
* 134990038: U5 spliceosomal RNA [K14279]
* 134990039: U5 spliceosomal RNA [K14279]
* 134990040: U5 spliceosomal RNA [K14279]
* 134990042: U5 spliceosomal RNA [K14279]
* 134990043: U5 spliceosomal RNA [K14279]
* 134990044: U5 spliceosomal RNA [K14279]
* 134990045: U5 spliceosomal RNA [K14279]
* 134990046: U5 spliceosomal RNA [K14279]
* 134990145: U5 spliceosomal RNA [K14279]
* 134990146: U5 spliceosomal RNA [K14279]
* 134990147: U5 spliceosomal RNA [K14279]
* 134990148: U5 spliceosomal RNA [K14279]
* 134990150: U5 spliceosomal RNA [K14279]
* 134990410: U5 spliceosomal RNA [K14279]
* 134990411: U5 spliceosomal RNA [K14279]
* 134990413: U5 spliceosomal RNA [K14279]
* 134990414: U5 spliceosomal RNA [K14279]
* 134990415: U5 spliceosomal RNA [K14279]
* 134990416: U5 spliceosomal RNA [K14279]
* 134990417: U5 spliceosomal RNA [K14279]
* 134990418: U5 spliceosomal RNA [K14279]
* 134990419: U5 spliceosomal RNA [K14279]
* 134990420: U5 spliceosomal RNA [K14279]
* 134990577: U5 spliceosomal RNA [K14279]
* 134990964: U5 spliceosomal RNA [K14279]
* 134990966: U5 spliceosomal RNA [K14279]
* 134990967: U5 spliceosomal RNA [K14279]
* 134990968: U5 spliceosomal RNA [K14279]
* 134990969: U5 spliceosomal RNA [K14279]
* 134990970: U5 spliceosomal RNA [K14279]
* 134990971: U5 spliceosomal RNA [K14279]
* 134990972: U5 spliceosomal RNA [K14279]
* 134990973: U5 spliceosomal RNA [K14279]
* 134991035: U5 spliceosomal RNA [K14279]
* 134991036: U5 spliceosomal RNA [K14279]
* 134991037: U5 spliceosomal RNA [K14279]
* 134991038: U5 spliceosomal RNA [K14279]
* 134991039: U5 spliceosomal RNA [K14279]
* 134991040: U5 spliceosomal RNA [K14279]
* 134991970: U5 spliceosomal RNA [K14279]
* 134991971: U5 spliceosomal RNA [K14279]
* 134991972: U5 spliceosomal RNA [K14279]
* 134991974: U5 spliceosomal RNA [K14279]
* 134991975: U5 spliceosomal RNA [K14279]
* 134991976: U5 spliceosomal RNA [K14279]
* 134991977: U5 spliceosomal RNA [K14279]
* 134991979: U5 spliceosomal RNA [K14279]
* 134991980: U5 spliceosomal RNA [K14279]
* 134991981: U5 spliceosomal RNA [K14279]
* 134991982: U5 spliceosomal RNA [K14279]
* 134991983: U5 spliceosomal RNA [K14279]
* 134991984: U5 spliceosomal RNA [K14279]
* 134991985: U5 spliceosomal RNA [K14279]
* 134991986: U5 spliceosomal RNA [K14279]
* 134991987: U5 spliceosomal RNA [K14279]
* 134991988: U5 spliceosomal RNA [K14279]
* 134991991: U5 spliceosomal RNA [K14279]
* 134991992: U5 spliceosomal RNA [K14279]
* 134991993: U5 spliceosomal RNA [K14279]
* 134991994: U5 spliceosomal RNA [K14279]
* 134991995: U5 spliceosomal RNA [K14279]
* 134991996: U5 spliceosomal RNA [K14279]
* 134991997: U5 spliceosomal RNA [K14279]
* 134991998: U5 spliceosomal RNA [K14279]
* 134991999: U5 spliceosomal RNA [K14279]
* 134992000: U5 spliceosomal RNA [K14279]
* 134992002: U5 spliceosomal RNA [K14279]
* 134992003: U5 spliceosomal RNA [K14279]
* 134992004: U5 spliceosomal RNA [K14279]
* 134992006: U5 spliceosomal RNA [K14279]
* 134992007: U5 spliceosomal RNA [K14279]
* 134992008: U5 spliceosomal RNA [K14279]
* 134992009: U5 spliceosomal RNA [K14279]
* 134992010: U5 spliceosomal RNA [K14279]
* 134992011: U5 spliceosomal RNA [K14279]
* 134992012: U5 spliceosomal RNA [K14279]
* 134992014: U5 spliceosomal RNA [K14279]
* 134992015: U5 spliceosomal RNA [K14279]
* 134992016: U5 spliceosomal RNA [K14279]
* 134992017: U5 spliceosomal RNA [K14279]
* 134992018: U5 spliceosomal RNA [K14279]
* 134992019: U5 spliceosomal RNA [K14279]
* 134992020: U5 spliceosomal RNA [K14279]
* 134992023: U5 spliceosomal RNA [K14279]
* 134992024: U5 spliceosomal RNA [K14279]
* 134992025: U5 spliceosomal RNA [K14279]
* 134992027: U5 spliceosomal RNA [K14279]
* 134992028: U5 spliceosomal RNA [K14279]
* 134992029: U5 spliceosomal RNA [K14279]
* 134992030: U5 spliceosomal RNA [K14279]
* 134992031: U5 spliceosomal RNA [K14279]
* 134992032: U5 spliceosomal RNA [K14279]
* 134992033: U5 spliceosomal RNA [K14279]
* 134992034: U5 spliceosomal RNA [K14279]
* 134992035: U5 spliceosomal RNA [K14279]
* 134992036: U5 spliceosomal RNA [K14279]
* 134992039: U5 spliceosomal RNA [K14279]
* 134992040: U5 spliceosomal RNA [K14279]
* 134992041: U5 spliceosomal RNA [K14279]
* 134992042: U5 spliceosomal RNA [K14279]
* 134992043: U5 spliceosomal RNA [K14279]
* 134992044: U5 spliceosomal RNA [K14279]
* 134992045: U5 spliceosomal RNA [K14279]
* 134992046: U5 spliceosomal RNA [K14279]
* 134992047: U5 spliceosomal RNA [K14279]
* 134992048: U5 spliceosomal RNA [K14279]
* 134992050: U5 spliceosomal RNA [K14279]

The pathway described above: Spliceosome - Pseudophryne corroboree (corroboree frog)
KEGG pathway pcob03040
